# Peptidoglycan biosynthesis - Bacteroides sp. CACC 737
KEGG pathway bace00550
Organism: Bacteroides sp. CACC 737 (Prokaryotes > Bacteria > Bacteroidota > Bacteroides)
Derived from the reference map by orthology, which does not show that the pathway is active here.
Only part of this genome's gene assignments is listed here.
Class: Metabolism > Glycan biosynthesis and metabolism

Peptidoglycan is a macromolecule made of long aminosugar strands cross-linked by short peptides. It forms the cell wall in bacteria surrounding the cytoplasmic membrane. The glycan strands are typically comprised of repeating N-acetylglucosamine (GlcNAc) and N-acetylmuramic acid (MurNAc) disaccharides. Each MurNAc is linked to a peptide of three to five amino acid residues. Disaccharide subunits are first assembled on the cytoplasmic side of the bacterial membrane on a polyisoprenoid anchor (lipid I and II). Polymerization of disaccharide subunits by transglycosylases and cross-linking of glycan strands by transpeptidases occur on the other side of the membrane. Bacterial cell wall biosynthesis inhibitors form a major class of antibiotics.

## Reactions
UDP-N-acetyl-alpha-D-glucosamine => UDP-N-acetyl-3-(1-carboxyvinyl)-D-glucosamine. Phosphoenolpyruvate + UDP-N-acetyl-alpha-D-glucosamine <=> UDP-N-acetyl-3-(1-carboxyvinyl)-D-glucosamine + Orthophosphate (R00660, EC 2.5.1.7). Catalysed by UDP-N-acetylglucosamine 1-carboxyvinyltransferase: murA (H1A11_11380).
UDP-N-acetyl-3-(1-carboxyvinyl)-D-glucosamine => UDP-N-acetylmuramate. UDP-N-acetylmuramate + NAD+ <=> UDP-N-acetyl-3-(1-carboxyvinyl)-D-glucosamine + NADH + H+ (R03191, EC 1.3.1.98). Catalysed by UDP-N-acetylmuramate dehydrogenase: murB (H1A11_09265).
UDP-N-acetylmuramoyl-L-alanine => UDP-N-acetylmuramoyl-L-alanyl-D-glutamate. ATP + UDP-N-acetylmuramoyl-L-alanine + D-Glutamate <=> ADP + Orthophosphate + UDP-N-acetylmuramoyl-L-alanyl-D-glutamate (R02783, EC 6.3.2.9). Catalysed by UDP-N-acetylmuramoylalanine--D-glutamate ligase: murD (H1A11_14280).
MurAc(oyl-L-Ala-D-gamma-Glu-L-Lys-D-Ala-D-Ala)-diphospho-undecaprenol => Undecaprenyl-diphospho-N-acetylmuramoyl-(N-acetylglucosamine)-L-alanyl-gamma-D-glutamyl-L-lysyl-D-alanyl-D-alanine. MurAc(oyl-L-Ala-D-gamma-Glu-L-Lys-D-Ala-D-Ala)-diphospho-undecaprenol + UDP-N-acetyl-alpha-D-glucosamine <=> Undecaprenyl-diphospho-N-acetylmuramoyl-(N-acetylglucosamine)-L-alanyl-gamma-D-glutamyl-L-lysyl-D-alanyl-D-alanine + UDP (R05662, EC 2.4.1.227). Catalysed by UDP-N-acetylglucosamine--N-acetylmuramyl-(pentapeptide) pyrophosphoryl-undecaprenol N-acetylglucosamine transferase: murG (H1A11_14290).
Undecaprenyl-diphospho-N-acetylmuramoyl-L-alanyl-D-glutamyl-meso-2,6-diaminopimeloyl-D-alanyl-D-alanine => Undecaprenyl-diphospho-N-acetylmuramoyl-(N-acetylglucosamine)-L-alanyl-D-glutamyl-meso-2,6-diaminopimeloyl-D-alanyl-D-alanine. Undecaprenyl-diphospho-N-acetylmuramoyl-L-alanyl-D-glutamyl-meso-2,6-diaminopimeloyl-D-alanyl-D-alanine + UDP-N-acetyl-alpha-D-glucosamine <=> Undecaprenyl-diphospho-N-acetylmuramoyl-(N-acetylglucosamine)-L-alanyl-D-glutamyl-meso-2,6-diaminopimeloyl-D-alanyl-D-alanine + UDP (R05032, EC 2.4.1.227). Catalysed by UDP-N-acetylglucosamine--N-acetylmuramyl-(pentapeptide) pyrophosphoryl-undecaprenol N-acetylglucosamine transferase: murG.
UDP-N-acetyl-3-(1-carboxyvinyl)-D-glucosamine => UDP-N-acetylmuramate. UDP-N-acetylmuramate + NADP+ <=> UDP-N-acetyl-3-(1-carboxyvinyl)-D-glucosamine + NADPH + H+ (R03192, EC 1.3.1.98). Catalysed by UDP-N-acetylmuramate dehydrogenase: murB.

## Other genes on the map
mtgA (H1A11_04325): peptidoglycan glycosyltransferase [K03814; EC 2.4.99.28]
mrdA (H1A11_18125): penicillin-binding protein 2 [K05515; EC 3.4.16.4]
rodA (H1A11_18130): peptidoglycan glycosyltransferase [K05837; EC 2.4.99.28]
